Haecon_GEMv03_fromWorm (haecon-GEM): genome-scale metabolic model of Haemonchus contortus

The model has 11115 reactions, 8113 metabolites and 1351 genes. Metabolites by compartment: cytosol 3211, extracellular 1665, endoplasmic reticulum 896, mitochondria 895, peroxisome 483, lysosome 429, Golgi apparatus 322, nucleus 192, inner mitochondria 20.

Subsystems (reactions, genes):
- Transport reactions: 3365, 250
- Exchange/demand reactions: 1656, 0
- Drug metabolism: 556, 30
- Fatty acid oxidation: 359, 38
- Peptide metabolism: 242, 0
- Bile acid biosynthesis: 197, 53
- Formation and hydrolysis of cholesterol esters: 179, 2
- Leukotriene metabolism: 145, 83
- Xenobiotics metabolism: 137, 30
- Carnitine shuttle (endoplasmic reticular): 131, 5
- Phenylalanine, tyrosine and tryptophan biosynthesis: 128, 57
- Isolated: 122, 206
- Carnitine shuttle (mitochondrial): 112, 6
- Nucleotide metabolism: 107, 93
- Purine metabolism: 105, 67
- Arachidonic acid metabolism: 87, 40
- N-glycan metabolism: 86, 53
- Inositol phosphate metabolism: 84, 46
- Glycerophospholipid metabolism: 82, 47
- Retinol metabolism: 82, 41
- Miscellaneous: 76, 49
- Sphingolipid metabolism: 76, 59
- Glycerolipid metabolism: 75, 25
- Pyrimidine metabolism: 69, 41
- Tyrosine metabolism: 69, 27
- Arginine and proline metabolism: 67, 32
- Keratan sulfate degradation: 62, 15
- Omega-3 fatty acid metabolism: 60, 24
- Acyl-CoA hydrolysis: 60, 3
- Fatty acid activation (cytosolic): 59, 2
- Omega-6 fatty acid metabolism: 59, 24
- Beta oxidation of even-chain fatty acids (mitochondrial): 59, 14
- Estrogen metabolism: 59, 19
- Prostaglandin biosynthesis: 59, 18
- Carnitine shuttle (cytosolic): 57, 1
- Fatty acid activation (endoplasmic reticular): 55, 2
- Fatty acid biosynthesis: 53, 13
- Glycine, serine and threonine metabolism: 51, 31
- Valine, leucine, and isoleucine metabolism: 50, 46
- Beta oxidation of even-chain fatty acids (peroxisomal): 50, 8
- Cholesterol metabolism: 46, 13
- Pool reactions: 46, 3
- Eicosanoid metabolism: 44, 16
- Steroid metabolism: 43, 27
- Folate metabolism: 43, 12
- Chondroitin sulfate degradation: 42, 17
- Cysteine and methionine metabolism: 40, 26
- Lysine metabolism: 39, 29
- Vitamin E metabolism: 39, 27
- Beta oxidation of unsaturated fatty acids (n-9) (peroxisomal): 38, 8
- Beta oxidation of odd-chain fatty acids (mitochondrial): 38, 11
- Keratan sulfate biosynthesis: 38, 6
- Glycolysis / Gluconeogenesis: 36, 38
- Glycosphingolipid biosynthesis-lacto and neolacto series: 36, 11
- Starch and sucrose metabolism: 35, 15
- Blood group biosynthesis: 35, 6
- Fatty acid metabolism: 35, 5
- Protein degradation: 34, 10
- Linoleate metabolism: 33, 14
- Vitamin D metabolism: 33, 7
- Fatty acid biosynthesis (even-chain): 32, 5
- Fatty acid biosynthesis (unsaturated): 32, 5
- Pyruvate metabolism: 31, 24
- Chondroitin / heparan sulfate biosynthesis: 31, 15
- Ascaroside transport and biosynthesis: 31, 9
- Tricarboxylic acid cycle and glyoxylate/dicarboxylate metabolism: 29, 37
- Fatty acid biosynthesis (odd-chain): 29, 1
- Nicotinate and nicotinamide metabolism: 29, 22
- Amino sugar and nucleotide sugar metabolism: 27, 17
- Glycosylphosphatidylinositol (GPI)-anchor biosynthesis: 27, 19
- Alanine, aspartate and glutamate metabolism: 26, 18
- Pentose phosphate pathway: 24, 16
- Androgen metabolism: 24, 12
- Propanoate metabolism: 23, 29
- Biopterin metabolism: 23, 5
- Fructose and mannose metabolism: 22, 19
- Beta oxidation of poly-unsaturated fatty acids (mitochondrial): 22, 11
- Galactose metabolism: 21, 18
- Fatty acid elongation (even-chain): 21, 5
- Beta oxidation of unsaturated fatty acids (n-9) (mitochondrial): 21, 11
- Acylglycerides metabolism: 20, 17
- Porphyrin metabolism: 20, 6
- Metabolism of other amino acids: 19, 12
- Beta oxidation of di-unsaturated fatty acids (n-6) (peroxisomal): 19, 9
- Beta oxidation of di-unsaturated fatty acids (n-6) (mitochondrial): 19, 12
- Aminoacyl-tRNA biosynthesis: 18, 18
- Pantothenate and CoA metabolism: 18, 6
- Artificial reactions: 18, 0
- Glutathione metabolism: 17, 22
- Beta oxidation of unsaturated fatty acids (n-7) (mitochondrial): 17, 11
- Phosphatidylinositol phosphate metabolism: 17, 11
- Beta oxidation of phytanic acid (peroxisomal): 16, 11
- Terpenoid backbone biosynthesis: 16, 13
- Ether lipid metabolism: 16, 17
- Pentose and glucuronate interconversions: 15, 11
- Histidine metabolism: 15, 28
- Tryptophan metabolism: 15, 19
- Beta-alanine metabolism: 14, 16
- O-glycan metabolism: 14, 13
- Ascorbate and aldarate metabolism: 14, 9
- Protein assembly: 13, 1
- Cholesterol biosynthesis 1 (Bloch pathway): 13, 7
- Glycosphingolipid metabolism: 13, 37
- Serotonin and melatonin biosynthesis: 13, 18
- Fatty acid elongation (odd-chain): 12, 5
- Fatty acid desaturation (even-chain): 12, 4
- Dietary fiber binding: 12, 0
- Vitamin B6 metabolism: 11, 5
- Oxidative phosphorylation: 10, 71
- ROS detoxification: 10, 6
- Beta oxidation of branched-chain fatty acids (mitochondrial): 10, 8
- Ubiquinone synthesis: 10, 3
- Vitamin A metabolism: 9, 4
- Sulfur metabolism: 8, 4
- C5-branched dibasic acid metabolism: 8, 6
- Carnitine shuttle (peroxisomal): 8, 5
- Beta oxidation of unsaturated fatty acids (n-7) (peroxisomal): 8, 8
- Cholesterol biosynthesis 3 (Kandustch-Russell pathway): 8, 3
- Glycosphingolipid biosynthesis-ganglio series: 8, 8
- Heparan sulfate degradation: 8, 6
- Biotin metabolism: 8, 1
- Glycosphingolipid biosynthesis-globo series: 7, 10
- Bile acid recycling: 7, 8
- Butanoate metabolism: 6, 9
- Riboflavin metabolism: 6, 11
- Phenylalanine metabolism: 6, 3
- Protein modification: 5, 1
- Glucocorticoid biosynthesis: 5, 1
- Lipoic acid metabolism: 4, 3
- Thiamine metabolism: 4, 3
- Vitamin B12 metabolism: 4, 2
- Fatty acid desaturation (odd-chain): 2, 2
- Cholesterol biosynthesis 2: 2, 2
- Alkaloids biosynthesis: 2, 0
- Vitamin C metabolism: 2, 3
- Heme degradation: 2, 1
- Hippurate metabolism: 2, 0
- octane oxidation: 2, 1
- Toluene degradation: 2, 1
- Insect hormone biosynthesis: 2, 1
- Transport: 2, 0
- Beta oxidation of odd-chain fatty acids (peroxisomal): 1, 0
- Glyoxylate and dicarboxylate metabolism: 1, 3
- Urea cycle: 1, 0
- Vitamin B2 metabolism: 1, 1
- Triacylglycerol synthesis: 1, 0
- Fatty acid degradation: 1, 1
- Pentose Phosphate Pathway: 1, 2

Biomass reaction Generic Human Biomass Reaction: 0.505626 alanine [cytosol] + 0.35926 arginine [cytosol] + 0.279425 asparagine [cytosol] + 0.352607 aspartate [cytosol] + 20.7045 ATP [cytosol] + 0.020401 cholesterol [cytosol] + 0.011658 CL pool [cytosol] + 0.039036 CTP [cytosol] + 0.046571 cysteine [cytosol] + 0.013183 dATP [nucleus] + 0.009442 dCTP [nucleus] + 0.009898 dGTP [nucleus] + 0.013091 dTTP [nucleus] + 0.275194 glucose-6-phosphate [cytosol] + 0.385872 glutamate [cytosol] + 0.325996 glutamine [cytosol] + 0.538891 glycine [cytosol] + 0.036117 GTP [cytosol] + 20.6508 H2O [cytosol] + 0.126406 histidine [cytosol] + 0.286078 isoleucine [cytosol] + 0.545544 leucine [cytosol] + 0.592114 lysine [cytosol] + 0.153018 methionine [cytosol] + 0.154463 PC-LD pool [cytosol] + 0.055374 PE-LD pool [cytosol] + 0.259466 phenylalanine [cytosol] + 0.023315 PI pool [cytosol] + 0.412484 proline [cytosol] + 0.005829 PS-LD pool [cytosol] + 0.392525 serine [cytosol] + 0.017486 SM pool [cytosol] + 0.31269 threonine [cytosol] + 0.013306 tryptophan [cytosol] + 0.159671 tyrosine [cytosol] + 0.053446 UTP [cytosol] + 0.352607 valine [cytosol] + 0.002914 PG-CL pool [cytosol] => 20.6508 ADP [cytosol] + 20.6508 H+ [cytosol] + 20.6508 Pi [cytosol] + biomass [cytosol]

Biomass reaction Biomass maintenance reaction without replication precursors: 0.50563 alanine + 0.35926 arginine + 0.27942 asparagine + 0.35261 aspartate + 20.7045 ATP + 0.020401 cholesterol + 0.011658 CL pool + 0.039036 CTP + 0.046571 cysteine + 0.27519 glucose-6-phosphate + 0.38587 glutamate + 0.326 glutamine + 0.53889 glycine + 0.036117 GTP + 20.6508 H2O + 0.12641 histidine + 0.28608 isoleucine + 0.54554 leucine + 0.59211 lysine + 0.15302 methionine + 0.15446 PC-LD pool + 0.055374 PE-LD pool + 0.25947 phenylalanine + 0.023315 PI pool + 0.41248 proline + 0.005829 PS-LD pool + 0.39253 serine + 0.017486 SM pool + 0.31269 threonine + 0.013306 tryptophan + 0.15967 tyrosine + 0.053446 UTP + 0.35261 valine + 0.002914 PG-CL pool => 20.6508 ADP + 20.6508 H+ + 20.6508 Pi + biomass